Organism: Beta vulgaris subsp. vulgaris
Source: MapMan bin assignment (MapMan store resource 534)

Genes assigned to this bin (3):
- bv4_082940_nkeq
- bv6_149810_hkhk
- bv5_113280_khyf

MapMan bin: Vesicle trafficking > exocytic trafficking > exocytosis regulation > Exocyst-associated SCD complex > component SCD2
Identifier: 22.4.2.1.2
Parent bin: Vesicle trafficking > exocytic trafficking > exocytosis regulation > Exocyst-associated SCD complex
